Tyrosine metabolism - Drepanopeziza brunnea
KEGG pathway mbe00350
Organism: Drepanopeziza brunnea (Eukaryotes > Fungi > Ascomycetes > Leotiomycetes)
Genes are placed on KEGG's reference pathway by orthology. The organism may not use every step.
Class: Metabolism > Amino acid metabolism

[Tyrosine degradation, tyrosine => homogentisate (module M00044, partly present)]
Step 1: L-Tyrosine <=> 3-(4-Hydroxyphenyl)pyruvate. L-Tyrosine + 2-Oxoglutarate <=> 3-(4-Hydroxyphenyl)pyruvate + L-Glutamate (R00734, EC 2.6.1.1, 2.6.1.5, 2.6.1.57, 2.6.1.9). Catalysed by histidinol-phosphate aminotransferase: MBM_01616; aromatic amino acid aminotransferase I / 2-aminoadipate transaminase: MBM_09282; aspartate aminotransferase, cytoplasmic: MBM_00726; aspartate aminotransferase, mitochondrial: MBM_08997.
Step 2: 3-(4-Hydroxyphenyl)pyruvate => Homogentisate. 3-(4-Hydroxyphenyl)pyruvate + Oxygen <=> Homogentisate + CO2 (R02521, EC 1.13.11.27). Catalysed by 4-hydroxyphenylpyruvate dioxygenase: MBM_05549.
Step 3: Homogentisate => 4-Maleylacetoacetate. Homogentisate + Oxygen <=> 4-Maleylacetoacetate (R02519, EC 1.13.11.5). Catalysed by homogentisate 1,2-dioxygenase: MBM_02489, MBM_06062.
Step 4: 4-Maleylacetoacetate => 4-Fumarylacetoacetate. Reaction R03181. No gene is listed for this step.
Step 5: 4-Fumarylacetoacetate => Acetoacetate + Fumarate. Acetoacetate + Fumarate <=> 4-Fumarylacetoacetate + H2O (R01364, EC 3.7.1.2). Catalysed by fumarylacetoacetase: MBM_06100.

[Catecholamine biosynthesis, tyrosine => dopamine => noradrenaline => adrenaline (module M00042, partly present)]
Step 1: L-Tyrosine => 3,4-Dihydroxy-L-phenylalanine. L-Tyrosine + Oxygen <=> 3,4-Dihydroxy-L-phenylalanine + H2O (R00731, EC 1.14.18.1). Catalysed by tyrosinase: MBM_00428, MBM_00926, MBM_01261, MBM_01908, MBM_04238, MBM_05368, MBM_06721, MBM_07856, MBM_08430, MBM_09162, MBM_09776.
Step 2: 3,4-Dihydroxy-L-phenylalanine => Dopamine. 3,4-Dihydroxy-L-phenylalanine <=> Dopamine + CO2 (R02080, EC 4.1.1.28). Catalysed by aromatic-L-amino-acid/L-tryptophan decarboxylase: MBM_06276.
Step 3: Dopamine => L-Noradrenaline. Reaction R02535. No gene is listed for this step.
Step 4: L-Noradrenaline => L-Adrenaline. Reaction R02533. No gene is listed for this step.

[Further reactions]
- 3,4-Dihydroxyphenylacetate => Homovanillate. S-Adenosyl-L-methionine + 3,4-Dihydroxyphenylacetate <=> S-Adenosyl-L-homocysteine + Homovanillate (R03304, EC 2.1.1.6). Catalysed by catechol O-methyltransferase: MBM_04235.
- 5,6-Dihydroxyindole => Indole-5,6-quinone. 2 5,6-Dihydroxyindole + Oxygen <=> 2 Indole-5,6-quinone + 2 H2O (R04884, EC 1.14.18.1). Catalysed by tyrosinase: MBM_00428, MBM_00926, MBM_01261, MBM_01908, MBM_04238, MBM_05368, MBM_06721, MBM_07856, MBM_08430, MBM_09162, MBM_09776.
- L-Tyrosine => Tyramine. L-Tyrosine <=> Tyramine + CO2 (R00736, EC 4.1.1.28). Catalysed by aromatic-L-amino-acid/L-tryptophan decarboxylase: MBM_06276.
- Tyramine => 4-Hydroxyphenylacetaldehyde. Tyramine + H2O + Oxygen <=> 4-Hydroxyphenylacetaldehyde + Ammonia + Hydrogen peroxide (R02382, EC 1.4.3.21, 1.4.3.4). Catalysed by monoamine oxidase: MBM_04717; primary-amine oxidase: MBM_05980, MBM_08181, MBM_09344.
- 3-Fumarylpyruvate => Pyruvate + Fumarate. 3-Fumarylpyruvate + H2O <=> Fumarate + Pyruvate (R01085, EC 3.7.1.5). Catalysed by acylpyruvate hydrolase: MBM_04812.
- L-Tyrosine => Dopaquinone. 3,4-Dihydroxy-L-phenylalanine + L-Tyrosine + Oxygen <=> Dopaquinone + 3,4-Dihydroxy-L-phenylalanine + H2O (R02078, EC 1.14.18.1). Catalysed by tyrosinase: MBM_00428, MBM_00926, MBM_01261, MBM_01908, MBM_04238, MBM_05368, MBM_06721, MBM_07856, MBM_08430, MBM_09162, MBM_09776.
- 2,4-Dihydroxyhept-2-enedioate => Succinate semialdehyde. Succinate semialdehyde + Pyruvate <=> 2,4-Dihydroxyhept-2-enedioate (R01647, EC 4.1.2.52). Catalysed by 4-hydroxy-2-oxoheptanedioate aldolase: MBM_05907, MBM_09240.
- Succinate semialdehyde => Succinate. Succinate semialdehyde + NAD+ + H2O <=> Succinate + NADH + H+ (R00713, EC 1.2.1.16). Catalysed by succinate-semialdehyde dehydrogenase / glutarate-semialdehyde dehydrogenase: MBM_09473.
- Succinate semialdehyde => Succinate. Succinate semialdehyde + NADP+ + H2O <=> Succinate + NADPH + H+ (R00714, EC 1.2.1.16, 1.2.1.79). Catalysed by succinate-semialdehyde dehydrogenase / glutarate-semialdehyde dehydrogenase: MBM_09473.
- Dopamine => 3,4-Dihydroxyphenylacetaldehyde. Dopamine + H2O + Oxygen <=> 3,4-Dihydroxyphenylacetaldehyde + Ammonia + Hydrogen peroxide (R04300, EC 1.4.3.21, 1.4.3.4). Catalysed by monoamine oxidase: MBM_04717; primary-amine oxidase: MBM_05980, MBM_08181, MBM_09344.
- Dopamine => 3-Methoxytyramine. S-Adenosyl-L-methionine + Dopamine <=> S-Adenosyl-L-homocysteine + 3-Methoxytyramine (R04301, EC 2.1.1.6). Catalysed by catechol O-methyltransferase: MBM_04235.
- 3-Methoxytyramine => 3-Methoxy-4-hydroxyphenylacetaldehyde. 3-Methoxytyramine + H2O + Oxygen <=> 3-Methoxy-4-hydroxyphenylacetaldehyde + Hydrogen peroxide + Ammonia (R04890, EC 1.4.3.4). Catalysed by monoamine oxidase: MBM_04717.
- L-Noradrenaline => 3,4-Dihydroxymandelaldehyde. L-Noradrenaline + H2O + Oxygen <=> 3,4-Dihydroxymandelaldehyde + Ammonia + Hydrogen peroxide (R02532, EC 1.4.3.4). Catalysed by monoamine oxidase: MBM_04717.
- 3,4-Dihydroxymandelate <=> 3-Methoxy-4-hydroxymandelate. S-Adenosyl-L-methionine + 3,4-Dihydroxymandelate <=> S-Adenosyl-L-homocysteine + 3-Methoxy-4-hydroxymandelate (R04887, EC 2.1.1.6). Catalysed by catechol O-methyltransferase: MBM_04235.
- L-Noradrenaline => L-Normetanephrine. S-Adenosyl-L-methionine + L-Noradrenaline <=> S-Adenosyl-L-homocysteine + L-Normetanephrine (R02534, EC 2.1.1.6). Catalysed by catechol O-methyltransferase: MBM_04235.
- L-Normetanephrine => 3-Methoxy-4-hydroxyphenylglycolaldehyde. L-Normetanephrine + H2O + Oxygen <=> 3-Methoxy-4-hydroxyphenylglycolaldehyde + Ammonia + Hydrogen peroxide (R04893, EC 1.4.3.4). Catalysed by monoamine oxidase: MBM_04717.
- L-Adrenaline => 3,4-Dihydroxymandelaldehyde. L-Adrenaline + H2O + Oxygen <=> 3,4-Dihydroxymandelaldehyde + Methylamine + Hydrogen peroxide (R02919, EC 1.4.3.4). Catalysed by monoamine oxidase: MBM_04717.
- L-Adrenaline => L-Metanephrine. S-Adenosyl-L-methionine + L-Adrenaline <=> S-Adenosyl-L-homocysteine + L-Metanephrine (R02920, EC 2.1.1.6). Catalysed by catechol O-methyltransferase: MBM_04235.
- L-Metanephrine => 3-Methoxy-4-hydroxyphenylglycolaldehyde. L-Metanephrine + H2O + Oxygen <=> 3-Methoxy-4-hydroxyphenylglycolaldehyde + Hydrogen peroxide + Methylamine (R04894, EC 1.4.3.4). Catalysed by monoamine oxidase: MBM_04717.
- 3,4-Dihydroxyphenylethyleneglycol <=> 3,4-Dihydroxymandelaldehyde. 3,4-Dihydroxyphenylethyleneglycol + NAD+ <=> 3,4-Dihydroxymandelaldehyde + NADH + H+ (R04880, EC 1.1.1.1). Catalysed by S-(hydroxymethyl)glutathione dehydrogenase / alcohol dehydrogenase: MBM_09978; alcohol dehydrogenase, propanol-preferring: MBM_02416, MBM_02418, MBM_05209.
- 3,4-Dihydroxyphenylethyleneglycol => 3-Methoxy-4-hydroxyphenylethyleneglycol. S-Adenosyl-L-methionine + 3,4-Dihydroxyphenylethyleneglycol <=> S-Adenosyl-L-homocysteine + 3-Methoxy-4-hydroxyphenylethyleneglycol (R04881, EC 2.1.1.6). Catalysed by catechol O-methyltransferase: MBM_04235.
